A KEGG organism pathway
Organism: Rickettsia sp. MEAM1 (Bemisia tabaci) (Prokaryotes > Bacteria > Alphaproteobacteria > Rickettsia)
Projected from a reference pathway through KEGG orthologs, so not all of it need apply to this organism.
Only part of this genome's gene assignments is listed here.

## Reactions
Stearoyl-CoA => Oleoyl-CoA. Stearoyl-CoA + 2 Ferrocytochrome b5 + Oxygen + 2 H+ <=> Oleoyl-CoA + 2 Ferricytochrome b5 + 2 H2O (R02222, EC 1.14.19.1). Catalysed by stearoyl-CoA desaturase (Delta-9 desaturase): BA173_03415.
Palmitoyl-CoA => Palmitoleoyl-CoA. Palmitoyl-CoA + 2 Ferrocytochrome b5 + Oxygen + 2 H+ <=> Palmitoleoyl-CoA + 2 Ferricytochrome b5 + 2 H2O (R12173, EC 1.14.19.1). Catalysed by stearoyl-CoA desaturase (Delta-9 desaturase): BA173_03415.

The pathway described above: Biosynthesis of unsaturated fatty acids - Rickettsia sp. MEAM1 (Bemisia tabaci)
KEGG pathway ric01040
Class: Metabolism > Lipid metabolism
